Gut microbiome atlas model msp_1712: Pentose phosphate pathway
Organism: unclassified Clostridiales 3 (metagenomic species pangenome msp_1712)
10 reactions.
The model file names no subsystems; reactions are grouped by the subsystem or pathway that their identifiers have in BiGG, VMH, KEGG or MetaCyc, so a group may be only a fragment of its pathway.

reaction | equation | compartment | EC | gene rule | PMID
rxn00772: ATP:D-ribose 5-phosphotransferase | ATP + D-Ribose → ADP + ribose-5-phosphate | cytosol | 2.7.1.15 | - | -
rxn00770: ATP:D-ribose-5-phosphate pyrophosphotransferase | ATP + ribose-5-phosphate → AMP + PRPP | cytosol | 2.7.6.1 | - | -
rxn00777: D-Ribose-5-phosphate ketol-isomerase | ribose-5-phosphate ⇌ D-Ribulose5-phosphate | cytosol | 5.3.1.6 | - | -
rxn01116: D-Ribulose-5-phosphate 3-epimerase | D-Ribulose5-phosphate ⇌ D-Xylulose5-phosphate | cytosol | 5.1.3.1 | - | -
rxn00778: D-Ribose 1,5-phosphomutase | Ribose 1-phosphate ⇌ ribose-5-phosphate | cytosol | 5.4.2.2, 5.4.2.7 | - | -
rxn00784: 2-Deoxy-D-ribose-5-phosphate acetaldehyde-lyase | deoxyribose-5-phosphate ⇌ Acetaldehyde + Glyceraldehyde3-phosphate | cytosol | 4.1.2.4 | - | -
rxn03884: 2-dehydro-3-deoxy-D-gluconate-6-phosphate | 2-Keto-3-deoxy-6-phosphogluconate ⇌ Pyruvate + Glyceraldehyde3-phosphate | cytosol | 4.1.2.14 | - | -
rxn01123: ATP:2-dehydro-3-deoxy-D-gluconate 6-phosphotransferase | ATP + 2-keto-3-deoxygluconate → ADP + 2-Keto-3-deoxy-6-phosphogluconate | cytosol | 2.7.1.45 | - | -
rxn01476: 6-Phospho-D-glucono-1,5-lactone lactonohydrolase | H2O + 6-phospho-D-glucono-1-5-lactone → H+ + 6-Phospho-D-gluconate | cytosol | 3.1.1.31 | - | -
rxn01987: Deoxyribokinase | ADP + deoxyribose-5-phosphate ⇌ ATP + Thyminose | cytosol | 2.7.1.15 | - | -